MapMan bin: Cell cycle organisation > mitosis and meiosis > meiotic recombination > DNA strand exchange > HOP2-MND1 presynaptic filament stabilization complex
Species: Davidia involucrata
Database: MapMan bin assignment (PLAZA 5.0)
Identifier: 13.3.5.4.5
Parent bin: Cell cycle organisation > mitosis and meiosis > meiotic recombination > DNA strand exchange
Child terms with annotated genes: Cell cycle organisation > mitosis and meiosis > meiotic recombination > DNA strand exchange > HOP2-MND1 presynaptic filament stabilization complex > component MND1 (1); Cell cycle organisation > mitosis and meiosis > meiotic recombination > DNA strand exchange > HOP2-MND1 presynaptic filament stabilization complex > component HOP2 (1)

Cell cycle organisation > mitosis and meiosis > meiotic recombination > DNA strand exchange > HOP2-MND1 presynaptic filament stabilization complex > component MND1 (1):
Dinv42281

Cell cycle organisation > mitosis and meiosis > meiotic recombination > DNA strand exchange > HOP2-MND1 presynaptic filament stabilization complex > component HOP2 (1):
Dinv21110
